One subsystem of Gut microbiome atlas model msp_0704, a genome-scale metabolic model of unclassified Clostridiales 5 (metagenomic species pangenome msp_0704): 4 reactions.
The model file names no subsystems; reactions are grouped by the subsystem or pathway that their identifiers have in BiGG, VMH, KEGG or MetaCyc, so a group may be only a fragment of its pathway.

reaction | equation | compartment | EC | gene rule | PMID
2-Dehydro-3-deoxy-L-arabinonate hydro-lyase | 2-Dehydro-3-deoxy-L-pentonate -> H2O + 2,5-Dioxopentanoate | cytosol | 4.2.1.43 | - | -
5-Dehydro-4-deoxy-D-glucarate tartronate-semialdehyde-lyase | 5-Dehydro-4-deoxy-D-glucarate <-> Pyruvate + Tartronate semialdehyde | cytosol | 4.1.2.20 | - | -
rxn02346 | Pyruvate + Tartronate semialdehyde <-> 2-Dehydro-3-deoxy-D-glucarate | cytosol | 4.1.2.20 | - | -
rxn07489 | H2O + L-Galactose 1-phosphate -> Phosphate + H+ + L-Galactose | cytosol | 3.1.3.- | - | -

Subsystem: Ascorbate and aldarate metabolism